A KEGG organism pathway
Organism: Ferrovum myxofaciens (Prokaryotes > Bacteria > Betaproteobacteria > Ferrovum)
The steps and any description are KEGG's general ones. This genome's genes are matched to them by orthology.

Reactions
- L-Selenocysteine => L-Alanine + Hydrogen selenide. L-Selenocysteine + Reduced acceptor <=> Hydrogen selenide + L-Alanine + Acceptor (R03599, EC 4.4.1.16). Catalysed by cysteine desulfurase / selenocysteine lyase: HO273_08145, HO273_13285.
- Selenate => Adenylyl selenate. ATP + Selenate <=> Diphosphate + Adenylyl selenate (R04929, EC 2.7.7.4). Catalysed by bifunctional enzyme CysN/CysC: cysN (HO273_10950); sulfate adenylyltransferase subunit 1: HO273_03370; sulfate adenylyltransferase subunit 2: cysD (HO273_03375), cysD (HO273_10955).
- Selenohomocysteine => L-Selenomethionine. Selenohomocysteine + 5-Methyltetrahydropteroyltri-L-glutamate <=> L-Selenomethionine + Tetrahydropteroyltri-L-glutamate (R09365, EC 2.1.1.13). Catalysed by 5-methyltetrahydrofolate--homocysteine methyltransferase: metH (HO273_08100).
- L-Selenomethionine => Selenomethionyl-tRNA(Met). ATP + L-Selenomethionine + tRNA(Met) <=> AMP + Diphosphate + Selenomethionyl-tRNA(Met) (R04773, EC 6.1.1.10). Catalysed by methionyl-tRNA synthetase: HO273_11765.
- Selenite => Hydrogen selenide. Hydrogen selenide + 3 NADP+ + 3 H2O <=> Selenite + 3 NADPH + 5 H+ (R03596, EC 1.8.1.9). Catalysed by thioredoxin reductase (NADPH): trxB (HO273_13045).
- Methylselenic acid => Methaneselenol. 2 NADPH + 2 H+ + Methylselenic acid <=> 2 NADP+ + 2 H2O + Methaneselenol (R09372, EC 1.8.1.9). Catalysed by thioredoxin reductase (NADPH): trxB.

This pathway is Selenocompound metabolism - Ferrovum myxofaciens.
KEGG pathway fmy00450
Class: Metabolism > Metabolism of other amino acids
